# Wnt signaling pathway - Vulpes lagopus (Arctic fox)
KEGG pathway vlg04310
Organism: Vulpes lagopus (Arctic fox) (Eukaryotes > Animals > Mammals > Carnivora)
Genes are placed on KEGG's reference pathway by orthology. The organism may not use every step.
Class: Environmental Information Processing > Signal transduction

Interactions and regulation (reference wiring, genes placed by orthology)
Key: -> activation, -| inhibition, => induced expression, =| repressed expression, --- binding, -+- dissociation, ..> indirect effect, -/- lost interaction, ... state change.
RSPO1 group (RSPO1, RSPO2, RSPO3, RSPO4) is linked to LGR4/LGR5/LGR6 (relation type not given)
RSPO1 group -| RNF43; ZNRF3
ZNRF3 -| FZD2 group (FZD2, FZD3, FZD4, FZD5, FZD8, FZD6, FZD1, FZD7, FZD10, FZD9)
FZD2 group ..> DVL3/DVL2/DVL1
DVL3/DVL2/DVL1 -| GSK3B
DVL3/DVL2/DVL1 --- CSNK2A1/CSNK2A2/CSNK2B
GSK3B --- 121476462 [FRAT1]/121476396 [FRAT2]
GSK3B -| CTNNB1 (phosphorylation)
121476462 [FRAT1]/121476396 [FRAT2] --- DVL3/DVL2/DVL1
CTNNB1 -> TCF7 group (TCF7, TCF7L1, TCF7L2, LEF1)
TCF7 group => MYC; JUN; FOSL1; CCND1/CCND2/CCND3; PPARD; MMP7
RNF43 -| FZD2 group
PORCN -> WNT2 group (WNT2, WNT2B, WNT3, WNT3A, WNT4, WNT5B, WNT5A, WNT6, WNT7B, WNT7A, WNT8B, WNT8A, WNT9B, WNT9A, WNT10B, WNT10A, WNT11, WNT16, WNT1)
WNT2 group -> FZD2 group; LRP6/LRP5
LRP6/LRP5 --- FZD2 group
CER1 -| WNT2 group
NOTUM -| WNT2 group
SFRP1 group (SFRP1, SFRP2, FRZB, SFRP4, SFRP5) -| WNT2 group; FZD2 group
CXXC4 -| DVL3/DVL2/DVL1
PRKACB/PRKACA --- PSEN1
PRKACB/PRKACA -| GSK3B
PRKACB/PRKACA phosphorylates CTNNB1
PSEN1 -> CTNNB1
CSNK1A1 --- AXIN1/AXIN2; CTNNB1
AXIN1/AXIN2 --- 121491223 [CSNK1E]; DVL3/DVL2/DVL1; GSK3B; APC/APC2; CTNNB1
APC/APC2 --- CTNNB1; DVL3/DVL2/DVL1
LZTS2 -| CTNNB1
MAP3K7 phosphorylates NLK
NLK -| TCF7 group (phosphorylation)
CHD8 -| CTNNB1
RUVBL1 --- TCF7 group; CTNNB1
SMAD4 -> TCF7 group
CREBBP/EP300 --- TCF7 group
WIF1 -| WNT2 group
DKK1/DKK4/DKK2 -| LRP6/LRP5
SOST -| LRP6/LRP5
BAMBI -> LRP6/LRP5; FZD2 group (binding/association)
BAMBI -> DVL3/DVL2/DVL1
APCDD1L/APCDD1 -| WNT2 group; LRP6/LRP5
NKD2/NKD1 -> DVL3/DVL2/DVL1
NKD2/NKD1 -| DVL3/DVL2/DVL1
DVL3/DVL2/DVL1 ..> RAC1 group (RAC1, RAC2, RAC3, 121479474 [RAC1])
DVL3/DVL2/DVL1 --- VANGL2/VANGL1; PRICKLE4 group (PRICKLE4, PRICKLE1, PRICKLE3, PRICKLE2)
PRICKLE4 group --- VANGL2/VANGL1
RAC1 group -> MAPK8/MAPK10/MAPK9
SENP2 -| DVL3/DVL2/DVL1
TP53 ..> SIAH1
SIAH1 --- CACYBP; CTNNB1
CACYBP --- SKP1/121490683 [SKP1]/121497651 [SKP1]
SKP1/121490683 [SKP1]/121497651 [SKP1] --- TBL1XR1/TBL1X
TBL1XR1/TBL1X --- APC/APC2
TBL1XR1/TBL1X ubiquitinates CTNNB1
APC/APC2 --- SKP1/121490683 [SKP1]/121497651 [SKP1]
BTRC/FBXW11 ubiquitinates CTNNB1
BTRC/FBXW11 --- SKP1/121490683 [SKP1]/121497651 [SKP1]
SKP1/121490683 [SKP1]/121497651 [SKP1] --- CUL1
CUL1 --- RBX1
CTNNBIP1 -| CTNNB1
MCC -| CCAR2
CCAR2 -| SIRT1
SIRT1 -| CTNNB1
SOX17 -| TCF7 group
CTBP2/CTBP1 -| TCF7 group
TLE1 group (TLE1, TLE3, TLE4, TLE2, TLE6, TLE7) -| TCF7 group
CTNND2 -| TCF7 group
RHOA ..> MAPK8/MAPK10/MAPK9
RHOA -+- DAAM2/DAAM1
RHOA -> ROCK2
DAAM2/DAAM1 --- DVL3/DVL2/DVL1
WNT11 -> FZD2 group
FZD2 group --- GPC4; ROR1/ROR2; RYK
INVS --- DVL3/DVL2/DVL1
WNT5B/WNT5A -> FZD2 group
FZD2 group ..> PLCB3 group (PLCB3, PLCB2, PLCB1, PLCB4)
PLCB3 group is linked to CAMK2G group (CAMK2G, CAMK2A, CAMK2B, CAMK2D), PPP3CB group (PPP3CB, PPP3CA, PPP3CC, PPP3R1, PPP3R2) and PRKCA/PRKCB/PRKCG via Calcium cation
PPP3CB group dephosphorylates NFATC1 group (NFATC1, NFATC2, NFATC3, NFATC4)

Genes
PORCN (121482331): protein-serine O-palmitoleoyltransferase porcupine isoform X1 [K00181; EC 2.3.1.250]
WNT2 (121474438): protein Wnt-2 isoform X1 [K00182]
WNT2B (121490731): protein Wnt-2b isoform X1 [K00182]
WNT3 (121474007): proto-oncogene Wnt-3 [K00312]
WNT3A (121474467): protein Wnt-3a [K00312]
WNT4 (121498205): protein Wnt-4 isoform X1 [K00408]
WNT5B (121479913): protein Wnt-5b isoform X1 [K00444]
WNT5A (121495641): protein Wnt-5a isoform X1 [K00444]
WNT6 (121480717): protein Wnt-6 [K00445]
WNT7B (121490476): protein Wnt-7b isoform X1 [K00572]
WNT7A (121495152): protein Wnt-7a [K00572]
WNT8B (121476849): protein Wnt-8b [K00714]
WNT8A (121495235): protein Wnt-8a [K00714]
WNT9B (121474006): protein Wnt-9b [K01064]
WNT9A (121475053): protein Wnt-9a isoform X1 [K01064]
WNT10B (121480042): protein Wnt-10b [K01357]
WNT10A (121480841): protein Wnt-10a [K01357]
WNT11 (121475935): protein Wnt-11 [K01384]
MMP7 (121500495): matrilysin [K01397; EC 3.4.24.23]
WNT16 (121474824): protein Wnt-16 [K01558]
CER1 (121494338): cerberus 1 [K01645]
WIF1 (121490548): WNT inhibitory factor 1 [K01691]
APC (121489860): adenomatous polyposis coli protein isoform X1 [K02085]
APC2 (121495587): adenomatous polyposis coli protein 2 isoform X1 [K02085]
CTNNB1 (121478755): catenin beta-1 [K02105]
AXIN1 (121486746): axin-1 isoform X1 [K02157]
DKK1 (121475827): dickkopf-related protein 1 [K02165]
DKK4 (121490083): dickkopf-related protein 4 [K02165]
DKK2 (121493902): dickkopf-related protein 2 [K02165]
SFRP1 (121489053): secreted frizzled-related protein 1 [K02166]
SFRP2 (121480905): secreted frizzled-related protein 2 [K02176]
SFRP4 (121501404): secreted frizzled-related protein 4 [K02185]
SFRP5 (121476858): secreted frizzled-related protein 5 [K02222]
FZD2 (121472594): frizzled-2 [K02235]
FZD3 (121498183): frizzled-3 isoform X1 [K02329]
DVL3 (121477470): segment polarity protein dishevelled homolog DVL-3 isoform X1 [K02353]
DVL2 (121499761): segment polarity protein dishevelled homolog DVL-2 isoform X1 [K02353]
DVL1 (121499953): segment polarity protein dishevelled homolog DVL-1 isoform X1 [K02353]
FZD4 (121476036): frizzled-4 isoform X1 [K02354]
FZD5 (121480532): frizzled-5 [K02375]
FZD8 (121498057): frizzled-8 [K02375]
FZD6 (121498902): frizzled-6 isoform X1 [K02376]
FZD1 (121474752): frizzled-1 [K02432]
FZD7 (121480659): frizzled-7 isoform X1 [K02432]
TCF7 (121495797): transcription factor 7 isoform X1 [K02620]
PRKCA (121473288): protein kinase C alpha type isoform X1 [K02677; EC 2.7.11.13]
FZD10 (121475662): frizzled-10 [K02842]
FZD9 (121486703): frizzled-9 [K02842]
LRP6 (121479920): low-density lipoprotein receptor-related protein 6 [K03068]
LRP5 (121501656): low-density lipoprotein receptor-related protein 5 isoform X1 [K03068]
121476462: frequently rearranged in advanced T-cell lymphomas 1 [K03069]
GSK3B (121489623): glycogen synthase kinase-3 beta isoform X1 [K03083; EC 2.7.11.26]
121490683: S-phase kinase-associated protein 1-like [K03094]
SKP1 (121495660): S-phase kinase-associated protein 1 [K03094]
121497651: S-phase kinase-associated protein 1-like [K03094]
121476396: frequently rearranged in advanced T-cell lymphomas 2 [K03096]
CSNK2A1 (121478001): casein kinase II subunit alpha [K03097; EC 2.7.11.1]
CSNK2A2 (121497107): casein kinase II subunit alpha' [K03097; EC 2.7.11.1]
CSNK2B (121484179): casein kinase II subunit beta [K03115]
WNT1 (121480178): proto-oncogene Wnt-1 isoform X1 [K03209]
NKD2 (121477249): protein naked cuticle homolog 2 isoform X1 [K03213]
NKD1 (121498070): protein naked cuticle homolog 1 [K03213]
CXXC4 (121493940): Dvl-binding protein IDAX [K03344]
SENP2 (121477508): sentrin-specific protease 2 isoform X1 [K03345; EC 3.4.22.68]
CUL1 (121489188): cullin 1 [K03347]
BTRC (121484364): F-box/WD repeat-containing protein 1A [K03362]
FBXW11 (121488189): F-box/WD repeat-containing protein 11 isoform X1 [K03362]
RBX1 (121491679): E3 ubiquitin-protein ligase RBX1 isoform X1 [K03868; EC 2.3.2.32]
LGR5 (121491422): leucine-rich repeat-containing G protein-coupled receptor 5 [K04308]
LGR4 (121476044): leucine-rich repeat-containing G protein-coupled receptor 4 [K04309]
PRKACB (121486651): cAMP-dependent protein kinase catalytic subunit beta isoform X1 [K04345; EC 2.7.11.11]
PRKACA (121495416): cAMP-dependent protein kinase catalytic subunit alpha [K04345; EC 2.7.11.11]
PPP3CB (121488319): serine/threonine-protein phosphatase 2B catalytic subunit beta isoform isoform X1 [K04348; EC 3.1.3.16]
PPP3CA (121493459): serine/threonine-protein phosphatase 2B catalytic subunit alpha isoform isoform X1 [K04348; EC 3.1.3.16]
PPP3CC (121497400): serine/threonine-protein phosphatase 2B catalytic subunit gamma isoform isoform X1 [K04348; EC 3.1.3.16]
MYC (121499098): myc proto-oncogene protein isoform X1 [K04377]
AXIN2 (121473774): axin-2 isoform X1 [K04385]
121479474: ras-related C3 botulinum toxin substrate 1-like [K04392]
RAC1 (121486443): ras-related C3 botulinum toxin substrate 1 isoform X1 [K04392]
MAP3K7 (121496257): mitogen-activated protein kinase kinase kinase 7 isoform X1 [K04427; EC 2.7.11.25]
MAPK8 (121482830): mitogen-activated protein kinase 8 isoform X1 [K04440; EC 2.7.11.24]
MAPK10 (121493739): mitogen-activated protein kinase 10 isoform X1 [K04440; EC 2.7.11.24]
MAPK9 (121494640): mitogen-activated protein kinase 9 isoform X1 [K04440; EC 2.7.11.24]
NFATC1 (121481950): nuclear factor of activated T-cells, cytoplasmic 1 isoform X1 [K04446]
JUN (121500205): transcription factor AP-1 [K04448]
TP53 (121499929): cellular tumor antigen p53 [K04451]
NLK (121473034): serine/threonine-protein kinase NLK [K04468; EC 2.7.11.24]
TCF7L1 (121490511): transcription factor 7-like 1 isoform X1 [K04490]
TCF7L2 (121485032): transcription factor 7-like 2 isoform X1 [K04491]
LEF1 (121493895): lymphoid enhancer-binding factor 1 isoform X1 [K04492]
CTNNBIP1 (121500994): beta-catenin-interacting protein 1 (inhibitor of beta-catenin and Tcf-4) [K04493]
CHD8 (121481214): chromodomain-helicase-DNA-binding protein 8 isoform X1 [K04494; EC 5.6.2.-]
SOX17 (121499167): transcription factor SOX17 (SOX group F) [K04495]
CTBP2 (121484269): C-terminal-binding protein 2 isoform X1 [K04496; EC 1.1.1.428]
CTBP1 (121489394): C-terminal-binding protein 1 isoform X1 [K04496; EC 1.1.1.428]
TLE1 (121482958): transducin-like enhancer protein 1 isoform X1 [K04497]
TLE3 (121484098): transducin-like enhancer protein 3 isoform X1 [K04497]
TLE4 (121485011): transducin-like enhancer protein 4 isoform X1 [K04497]
TLE2 (121494860): transducin-like enhancer protein 2 isoform X1 [K04497]
TLE6 (121496141): transducin-like enhancer protein 6 [K04497]
TLE7 (121500965): transducin-like enhancer protein 7 [K04497]
CREBBP (121486664): CREB-binding protein [K04498; EC 2.3.1.48]
EP300 (121490691): histone acetyltransferase p300 isoform X1 [K04498; EC 2.3.1.48]
RUVBL1 (121495937): ruvB-like 1 isoform X1 [K04499; EC 5.6.2.4]
SMAD4 (121482063): mothers against decapentaplegic homolog 4 isoform X1 [K04501]
FOSL1 (121472305): fos-like antigen 1 [K04502]
CCND1 (121501724): G1/S-specific cyclin-D1 [K04503]
PPARD (121495401): peroxisome proliferator-activated receptor delta [K04504]
PSEN1 (121493104): presenilin-1 isoform X1 [K04505; EC 3.4.23.-]
SIAH1 (121496874): E3 ubiquitin-protein ligase SIAH1 isoform X1 [K04506; EC 2.3.2.27]
CACYBP (121490043): calcyclin binding protein [K04507]
TBL1XR1 (121477577): F-box-like/WD repeat-containing protein TBL1XR1 isoform X1 [K04508]
TBL1X (121482758): F-box-like/WD repeat-containing protein TBL1X [K04508]
VANGL2 (121472316): vang-like [K04510]
VANGL1 (121491042): vang-like [K04510]
PRICKLE4 (121472356): prickle [K04511]
PRICKLE1 (121480008): prickle [K04511]
PRICKLE3 (121483354): prickle [K04511]
PRICKLE2 (121494459): prickle [K04511]
DAAM2 (121478583): disheveled-associated activator of morphogenesis 2 isoform X1 [K04512]
DAAM1 (121493748): disheveled-associated activator of morphogenesis 1 [K04512]
RHOA (121494185): transforming protein RhoA [K04513]
CAMK2G (121486819): calcium/calmodulin-dependent protein kinase type II subunit gamma isoform X1 [K04515; EC 2.7.11.17]
CAMK2A (121487187): calcium/calmodulin-dependent protein kinase type II subunit alpha isoform X1 [K04515; EC 2.7.11.17]
CAMK2B (121489104): calcium/calmodulin-dependent protein kinase type II subunit beta isoform X1 [K04515; EC 2.7.11.17]
CAMK2D (121493044): calcium/calmodulin-dependent protein kinase type II subunit delta isoform X1 [K04515; EC 2.7.11.17]
CELSR1 (121490742): cadherin EGF LAG seven-pass G-type receptor 1 [K04600]
CELSR2 (121487620): cadherin EGF LAG seven-pass G-type receptor 2 [K04601]
ROR1 (121500813): inactive tyrosine-protein kinase transmembrane receptor ROR1 [K05122; EC 2.7.10.1]
ROR2 (121484990): tyrosine-protein kinase transmembrane receptor ROR2 isoform X1 [K05123; EC 2.7.10.1]
RYK (121478908): tyrosine-protein kinase RYK isoform X1 [K05128; EC 2.7.10.1]
PLCB3 (121472045): 1-phosphatidylinositol 4,5-bisphosphate phosphodiesterase beta-3 [K05858; EC 3.1.4.11]
PLCB2 (121476506): 1-phosphatidylinositol 4,5-bisphosphate phosphodiesterase beta-2 isoform X1 [K05858; EC 3.1.4.11]
PLCB1 (121477755): 1-phosphatidylinositol 4,5-bisphosphate phosphodiesterase beta-1 isoform X1 [K05858; EC 3.1.4.11]
PLCB4 (121478236): 1-phosphatidylinositol 4,5-bisphosphate phosphodiesterase beta-4 isoform X1 [K05858; EC 3.1.4.11]
PPP3R1 (121490871): calcineurin subunit B type 1 [K06268]
PPP3R2 (121495449): calcineurin subunit B type 2 [K06268]
RAC2 (121490389): ras-related C3 botulinum toxin substrate 2 isoform X1 [K07860]
RAC3 (121473005): ras-related C3 botulinum toxin substrate 3 isoform X1 [K07861]
GPC4 (121483243): glypican 4 [K08110]
LGR6 (121498735): leucine-rich repeat-containing G protein-coupled receptor 6 [K08399]
CSNK1A1 (121486399): casein kinase I isoform X1 [K08957; EC 2.7.11.1]
121491223: casein kinase I isoform X1 [K08960; EC 2.7.11.1]
CCND2 (121479990): G1/S-specific cyclin-D2 [K10151]
CCND3 (121499073): G1/S-specific cyclin-D3 isoform X1 [K10152]
BAMBI (121498194): BMP and activin membrane-bound inhibitor [K10162]
SIRT1 (121487787): NAD-dependent protein deacetylase sirtuin-1 isoform X1 [K11411; EC 2.3.1.286]
RNF43 (121473317): E3 ubiquitin-protein ligase RNF43 isoform X1 [K15694; EC 2.3.2.27]
ZNRF3 (121475383): E3 ubiquitin-protein ligase ZNRF3 [K16273; EC 2.3.2.27]
SOST (121472684): sclerostin [K16834]
NFATC2 (121478169): nuclear factor of activated T-cells, cytoplasmic 2 isoform X1 [K17332]
NFATC3 (121499454): nuclear factor of activated T-cells, cytoplasmic 3 isoform X1 [K17333]
NFATC4 (121493695): nuclear factor of activated T-cells, cytoplasmic 4 [K17334]
ROCK2 (121490634): rho-associated protein kinase 2 isoform X1 [K17388; EC 2.7.11.39]
RSPO1 (121480936): R-spondin 1 [K19471]
INVS (121494567): inversin isoform X1 [K19626]
PRKCB (121487652): protein kinase C beta type isoform X1 [K19662; EC 2.7.11.13]
PRKCG (121480810): protein kinase C gamma type [K19663; EC 2.7.11.13]
NOTUM (121473206): palmitoleoyl-protein carboxylesterase NOTUM [K19882; EC 3.1.1.98]
ANKRD6 (121499163): ankyrin repeat domain-containing protein 6 isoform X1 [K21435]
CCN4 (121499075): CCN family member 4 [K22471]
RSPO2 (121498911): R-spondin 2 [K23097]
RSPO3 (121485774): R-spondin 3 [K23098]
RSPO4 (121477852): R-spondin 4 [K23099]
CBY1 (121492166): protein chibby homolog 1 [K23402]
CTNND2 (121477575): catenin delta-2 [K23491]
SMAD3 (121482745): mothers against decapentaplegic homolog 3 isoform X1 [K23605]
FRZB (121471789): secreted frizzled-related protein 3 [K25481]
CCDC88C (121493098): protein Daple [K25811]
APCDD1L (121478215): protein APCDD1 [K25812]
APCDD1 (121493495): protein APCDD1 [K25812]
CCAR2 (121497104): cell cycle and apoptosis regulator protein 2 isoform X1 [K25816]
LZTS2 (121484643): leucine zipper putative tumor suppressor 2 [K26471]
MCC (121486948): colorectal mutant cancer protein [K26734]
